Fatty acid beta-oxidation in Vibrio rumoiensis 1S-45

Class: Lipid metabolism. Proteins placed by automatic annotation (unreviewed entries).

Member: long-chain-acyl-CoA dehydrogenase (EC 1.3.8.8); medium-chain acyl-CoA dehydrogenase (EC 1.3.8.7). Genes: A1QC_11800 (A0A1E5DZR4), fadE (A1QC_02100, A0A1E5E0G4)
  a long-chain 2,3-saturated fatty acyl-CoA + oxidized [electron-transfer flavoprotein] + H(+) = a long-chain (2E)-enoyl-CoA + reduced [electron-transfer flavoprotein] [RHEA:17721]
  a medium-chain 2,3-saturated fatty acyl-CoA + oxidized [electron-transfer flavoprotein] + H(+) = a medium-chain (2E)-enoyl-CoA + reduced [electron-transfer flavoprotein] [RHEA:14477]
Member: acetyl-CoA C-acyltransferase (EC 2.3.1.16). Genes: fadI (A1QC_11280, A0A1E5E008), fadA (A1QC_10210, A0A1E5E162)
  an acyl-CoA + acetyl-CoA = a 3-oxoacyl-CoA + CoA [RHEA:21564]
Member: 3-hydroxyacyl-CoA dehydrogenase (EC 1.1.1.35). Genes: A1QC_11285 (A0A1E5DZZ7), A1QC_10205 (A0A1E5E1A0)
  a (3S)-3-hydroxyacyl-CoA + NAD(+) = a 3-oxoacyl-CoA + NADH + H(+) [RHEA:22432]
